Organism: Chondrus crispus
Source: MapMan bin assignment (Mercator4 X4, Ensembl Plants 39)

Genes assigned to this bin (1):
- CHC_T00004158001 (hypothetical protein)

MapMan bin: Amino acid metabolism > degradation > branched-chain amino acid > leucine > hydroxymethylglutaryl-CoA lyase
Identifier: 4.2.7.5.2
Parent bin: Amino acid metabolism > degradation > branched-chain amino acid > leucine
